CTP biosynthesis via de novo pathway in Hymenobacter lapidiphilus

Class: Pyrimidine metabolism. Proteins placed by automatic annotation (unreviewed entries).

Sub-pathway: UDP from UMP (UMPK route)
Step 1 of 1: UMP kinase (EC 2.7.4.22). Genes: pyrH (HW554_17575, A0A7Y7PS41)
  UMP + ATP = UDP + ADP [RHEA:24400]

Sub-pathway: CTP from UDP
Step 2 of 2: CTP synthase (glutamine hydrolyzing) (EC 6.3.4.2). Genes: pyrG (HW554_17085, A0A7Y7PSA0)
  UTP + L-glutamine + ATP + H2O = CTP + L-glutamate + ADP + phosphate + 2 H(+) [RHEA:26426]
  L-glutamine + H2O = L-glutamate + NH4(+) [RHEA:15889]
  UTP + NH4(+) + ATP = CTP + ADP + phosphate + 2 H(+) [RHEA:16597]
